EMBL GEMs Streptomyces albus subsp albus NRRL B 1811: Fructose and mannose metabolism
Organism: Streptomyces albus subsp albus NRRL B 1811
3 reactions and 7 genes.
The model file names no subsystems; reactions are grouped by the subsystem or pathway that their identifiers have in BiGG, VMH, KEGG or MetaCyc, so a group may be only a fragment of its pathway.

reaction | equation | compartment | EC | gene rule | PMID
FBA2: D Fructose 1 phosphate D glyceraldehyde 3 phosphate lyase | D-Fructose 1-phosphate <-> Dihydroxyacetone phosphate + D-Glyceraldehyde | cytosol | 4.1.2.13 | NR995_RS04750 | -
MAN1PT: Mannose 1 phosphate guanylyltransferase | GTP + H+ + D-Mannose 1-phosphate -> GDP-D-mannose + Diphosphate | cytosol | 2.7.7.13 | NR995_RS04570 or manB or NR995_RS17505 or WP_031175479.1 | -
SBTD_D2: D sorbitol dehydrogenase  D fructose producing | NAD+ + D-Sorbitol -> D-Fructose + H+ + NADH | cytosol | 1.1.1.15 | WP_016471148.1 or WP_031176145.1 | -